One subsystem of EMBL GEMs Flavobacterium granuli DSM 19729, a genome-scale metabolic model of Flavobacterium granuli DSM 19729: 3 reactions and 2 genes.
The model file names no subsystems; reactions are grouped by the subsystem or pathway that their identifiers have in BiGG, VMH, KEGG or MetaCyc, so a group may be only a fragment of its pathway.

reaction | equation | compartment | EC | gene rule | PMID
B-ketoacyl synthetase (octadecanoate) | Acetyl-CoA + 23 H+ + 8 Malonyl-CoA + 16 Nicotinamide adenine dinucleotide phosphate - reduced → 8 CO2 + 9 Coenzyme A + 7 H2O + 16 Nicotinamide adenine dinucleotide phosphate + Octadecanoate (n-C18:0) | cytosol | 2.3.1.41 | WP_072940834.1 and WP_072943819.1 | -
B-ketoacyl synthetase (n-C18:1) | Acetyl-CoA + 22 H+ + 8 Malonyl-CoA + 15 Nicotinamide adenine dinucleotide phosphate - reduced → 8 CO2 + 9 Coenzyme A + 7 H2O + 15 Nicotinamide adenine dinucleotide phosphate + Octadecenoate (n-C18:1) | cytosol | - | WP_072940834.1 and WP_072943819.1 | -
B-ketoacyl synthetase (n-C16:1) | Acetyl-CoA + 19 H+ + 7 Malonyl-CoA + 13 Nicotinamide adenine dinucleotide phosphate - reduced → 7 CO2 + 8 Coenzyme A + 6 H2O + Hexadecenoate (n-C16:1) + 13 Nicotinamide adenine dinucleotide phosphate | cytosol | - | WP_072940834.1 and WP_072943819.1 | -

Subsystem: Fatty acid synthesis